One subsystem of EMBL GEMs Methylovulum psychrotolerans HV10 M2, a genome-scale metabolic model of Methylovulum psychrotolerans HV10 M2: 112 reactions and 43 genes.
The model file names no subsystems; reactions are grouped by the subsystem or pathway that their identifiers have in BiGG, VMH, KEGG or MetaCyc, so a group may be only a fragment of its pathway.

1. 3-oxoacyl-[acyl-carrier-protein] reductase (n-C4:0), EC 1.1.1.100
   Acetoacetyl-ACP + H+ + NADPH ⇌ (3R)-3-Hydroxyacyl-[acyl-carrier protein] + NADP+  (cytosol)
   Genes: WP_088617963.1 or WP_088619508.1 or WP_088620527.1 or WP_088620588.1

2. 3-hydroxyacyl-[acyl-carrier-protein] dehydratase (n-C4:0), EC 4.2.1.58
   (3R)-3-Hydroxyacyl-[acyl-carrier protein] → But-2-enoyl-[acyl-carrier protein] + H2O  (cytosol)
   Genes: WP_088619712.1 or WP_088620134.1

3. Enoyl-[acyl-carrier-protein] reductase (NADH) (n-C4:0), EC 2.3.1.-
   But-2-enoyl-[acyl-carrier protein] + H+ + NADH → Butyryl-ACP (n-C4:0ACP) + NAD+  (cytosol)
   Genes: WP_088619153.1

4. 3-oxoacyl-[acyl-carrier-protein] synthase (n-C6:0), EC 2.3.1.86
   Butyryl-ACP (n-C4:0ACP) + H+ + Malonyl-[acyl-carrier protein] → 3-Oxohexanoyl-[acyl-carrier protein] + Acyl carrier protein + CO2  (cytosol)
   Genes: WP_088619711.1 or WP_088620529.1

5. 3-oxoacyl-[acyl-carrier-protein] reductase (n-C6:0), EC 2.3.1.86
   3-Oxohexanoyl-[acyl-carrier protein] + H+ + NADPH ⇌ (R)-3-Hydroxyhexanoyl-[acyl-carrier protein] + NADP+  (cytosol)
   Genes: WP_088617963.1 or WP_088619508.1 or WP_088620527.1 or WP_088620588.1

6. 3-hydroxyacyl-[acyl-carrier-protein] dehydratase (n-C6:0), EC 4.2.1.59
   (R)-3-Hydroxyhexanoyl-[acyl-carrier protein] → H2O + Trans-Hex-2-enoyl-[acyl-carrier protein]  (cytosol)
   Genes: WP_088619712.1 or WP_088620134.1

7. Enoyl-[acyl-carrier-protein] reductase (NADH) (n-C6:0), EC 2.3.1.-
   H+ + NADH + Trans-Hex-2-enoyl-[acyl-carrier protein] → Hexanoyl-ACP (n-C6:0ACP) + NAD+  (cytosol)
   Genes: WP_088619153.1

8. 3-oxoacyl-[acyl-carrier-protein] synthase (n-C8:0), EC 2.3.1.86
   H+ + Hexanoyl-ACP (n-C6:0ACP) + Malonyl-[acyl-carrier protein] → 3-Oxooctanoyl-[acyl-carrier protein] + Acyl carrier protein + CO2  (cytosol)
   Genes: WP_088619711.1 or WP_088620529.1

9. 3-oxoacyl-[acyl-carrier-protein] reductase (n-C8:0), EC 2.3.1.86
   3-Oxooctanoyl-[acyl-carrier protein] + H+ + NADPH ⇌ (R)-3-Hydroxyoctanoyl-[acyl-carrier protein] + NADP+  (cytosol)
   Genes: WP_088617963.1 or WP_088619508.1 or WP_088620527.1 or WP_088620588.1

10. 3-hydroxyacyl-[acyl-carrier-protein] dehydratase (n-C8:0), EC 4.2.1.59
   (R)-3-Hydroxyoctanoyl-[acyl-carrier protein] → H2O + Trans-Oct-2-enoyl-[acyl-carrier protein]  (cytosol)
   Genes: WP_088619712.1 or WP_088620134.1

11. Enoyl-[acyl-carrier-protein] reductase (NADH) (n-C8:0), EC 2.3.1.-
   H+ + NADH + Trans-Oct-2-enoyl-[acyl-carrier protein] → NAD+ + Octanoyl-ACP (n-C8:0ACP)  (cytosol)
   Genes: WP_088619153.1

12. 3-oxoacyl-[acyl-carrier-protein] synthase (n-C10:0), EC 2.3.1.86
   H+ + Malonyl-[acyl-carrier protein] + Octanoyl-ACP (n-C8:0ACP) → 3-Oxodecanoyl-[acyl-carrier protein] + Acyl carrier protein + CO2  (cytosol)
   Genes: WP_088619711.1 or WP_088620529.1

13. 3-oxoacyl-[acyl-carrier-protein] reductase (n-C10:0), EC 2.3.1.86
   3-Oxodecanoyl-[acyl-carrier protein] + H+ + NADPH ⇌ (R)-3-Hydroxydecanoyl-[acyl-carrier protein] + NADP+  (cytosol)
   Genes: WP_088617963.1 or WP_088619508.1 or WP_088620527.1 or WP_088620588.1

14. 3-hydroxyacyl-[acyl-carrier-protein] dehydratase (n-C10:0), EC 4.2.1.59
   (R)-3-Hydroxydecanoyl-[acyl-carrier protein] → H2O + Trans-Dec-2-enoyl-[acyl-carrier protein]  (cytosol)
   Genes: WP_088619712.1 or WP_088620134.1

15. Enoyl-[acyl-carrier-protein] reductase (NADH) (n-C10:0), EC 2.3.1.-
   H+ + NADH + Trans-Dec-2-enoyl-[acyl-carrier protein] → Decanoyl-ACP (n-C10:0ACP) + NAD+  (cytosol)
   Genes: WP_088619153.1

16. 3-oxoacyl-[acyl-carrier-protein] synthase (n-C12:0), EC 2.3.1.86
   Decanoyl-ACP (n-C10:0ACP) + H+ + Malonyl-[acyl-carrier protein] → 3-Oxododecanoyl-[acyl-carrier protein] + Acyl carrier protein + CO2  (cytosol)
   Genes: WP_088619711.1 or WP_088620529.1

17. 3-oxoacyl-[acyl-carrier-protein] reductase (n-C12:0), EC 2.3.1.86
   3-Oxododecanoyl-[acyl-carrier protein] + H+ + NADPH ⇌ (R)-3-Hydroxydodecanoyl-[acyl-carrier protein] + NADP+  (cytosol)
   Genes: WP_088617963.1 or WP_088619508.1 or WP_088620527.1 or WP_088620588.1

18. 3-hydroxyacyl-[acyl-carrier-protein] dehydratase (n-C12:0), EC 4.2.1.59
   (R)-3-Hydroxydodecanoyl-[acyl-carrier protein] → H2O + Trans-Dodec-2-enoyl-[acyl-carrier protein]  (cytosol)
   Genes: WP_088619712.1 or WP_088620134.1

19. Enoyl-[acyl-carrier-protein] reductase (NADH) (n-C12:0), EC 2.3.1.-
   H+ + NADH + Trans-Dodec-2-enoyl-[acyl-carrier protein] → Dodecanoyl-ACP (n-C12:0ACP) + NAD+  (cytosol)
   Genes: WP_088619153.1

20. 3-oxoacyl-[acyl-carrier-protein] synthase (n-C14:0), EC 2.3.1.86
   Dodecanoyl-ACP (n-C12:0ACP) + H+ + Malonyl-[acyl-carrier protein] → 3-Oxotetradecanoyl-[acyl-carrier protein] + Acyl carrier protein + CO2  (cytosol)
   Genes: WP_088619711.1 or WP_088620529.1

21. 3-oxoacyl-[acyl-carrier-protein] reductase (n-C14:0), EC 2.3.1.86
   3-Oxotetradecanoyl-[acyl-carrier protein] + H+ + NADPH ⇌ (R)-3-Hydroxytetradecanoyl-[acyl-carrier protein] + NADP+  (cytosol)
   Genes: WP_088617963.1 or WP_088619508.1 or WP_088620527.1 or WP_088620588.1

22. 3-hydroxyacyl-[acyl-carrier-protein] dehydratase (n-C14:0), EC 4.2.1.59
   (R)-3-Hydroxytetradecanoyl-[acyl-carrier protein] → H2O + Trans-Tetradec-2-enoyl-[acyl-carrier protein]  (cytosol)
   Genes: WP_088619712.1 or WP_088620134.1

23. Enoyl-[acyl-carrier-protein] reductase (NADH) (n-C14:0), EC 2.3.1.-
   H+ + NADH + Trans-Tetradec-2-enoyl-[acyl-carrier protein] → Myristoyl-ACP (n-C14:0ACP) + NAD+  (cytosol)
   Genes: WP_088619153.1

24. 3-oxoacyl-[acyl-carrier-protein] synthase (n-C16:0), EC 2.3.1.86
   H+ + Malonyl-[acyl-carrier protein] + Myristoyl-ACP (n-C14:0ACP) → 3-Oxohexadecanoyl-[acyl-carrier protein] + Acyl carrier protein + CO2  (cytosol)
   Genes: WP_088619711.1 or WP_088620529.1

25. 3-oxoacyl-[acyl-carrier-protein] reductase (n-C16:0), EC 2.3.1.86
   3-Oxohexadecanoyl-[acyl-carrier protein] + H+ + NADPH ⇌ R-3-hydroxypalmitoyl-[acyl-carrier protein] + NADP+  (cytosol)
   Genes: WP_088617963.1 or WP_088619508.1 or WP_088620527.1 or WP_088620588.1

26. 3-hydroxyacyl-[acyl-carrier-protein] dehydratase (n-C16:0), EC 4.2.1.59
   R-3-hydroxypalmitoyl-[acyl-carrier protein] → H2O + Trans-Hexadec-2-enoyl-[acyl-carrier protein]  (cytosol)
   Genes: WP_088619712.1 or WP_088620134.1

27. Enoyl-[acyl-carrier-protein] reductase (NADH) (n-C16:0), EC 1.3.1.9
   H+ + NADH + Trans-Hexadec-2-enoyl-[acyl-carrier protein] → NAD+ + Palmitoyl-ACP (n-C16:0ACP)  (cytosol)
   Genes: WP_088619153.1

28. 3-oxoacyl-[acyl-carrier-protein] synthase (n-C18:0), EC 2.3.1.41
   H+ + Malonyl-[acyl-carrier protein] + Palmitoyl-ACP (n-C16:0ACP) → 3-Oxooctadecanoyl-[acyl-carrier protein] + Acyl carrier protein + CO2  (cytosol)
   Genes: WP_088619711.1 or WP_088620529.1

29. 3-oxoacyl-[acyl-carrier-protein] reductase (n-C18:0), EC 1.1.1.100
   3-Oxooctadecanoyl-[acyl-carrier protein] + H+ + NADPH ⇌ (R)-3-Hydroxyoctadecanoyl-[acyl-carrier protein] + NADP+  (cytosol)
   Genes: WP_088617963.1 or WP_088619508.1 or WP_088620527.1 or WP_088620588.1

30. 3-hydroxyacyl-[acyl-carrier-protein] dehydratase (n-C18:0), EC 4.2.1.61
   (R)-3-Hydroxyoctadecanoyl-[acyl-carrier protein] → H2O + Trans-octadec-2-enoyl-[acyl-carrier protein]  (cytosol)
   Genes: WP_088619712.1 or WP_088620134.1

31. Enoyl-[acyl-carrier-protein] reductase (NADH) (n-C18:0), EC 1.3.1.9
   H+ + NADH + Trans-octadec-2-enoyl-[acyl-carrier protein] → NAD+ + Octadecanoyl-ACP (n-C18:0ACP)  (cytosol)
   Genes: WP_088619153.1

32. Enoyl-[acyl-carrier-protein] reductase (NADPH) (n-C18:0), EC 1.3.1.10
   H+ + NADPH + Trans-octadec-2-enoyl-[acyl-carrier protein] → NADP+ + Octadecanoyl-ACP (n-C18:0ACP)  (cytosol)
   Genes: WP_088619153.1

33. Acyl-[acyl-carrier-protein] synthetase (n-C14:0), EC 6.2.1.20
   Acyl carrier protein + ATP + Tetradecanoate (n-C14:0) → AMP + Myristoyl-ACP (n-C14:0ACP) + Diphosphate  (cytosol)
   Genes: WP_088618858.1 or (WP_088618858.1 and WP_088620528.1)

34. Acyl-[acyl-carrier-protein] synthetase  (n-C14:1), EC 6.2.1.20
   Acyl carrier protein + ATP + Tetradecenoate (n-C14:1) → AMP + Diphosphate + Cis-tetradec-7-enoyl-[acyl-carrier protein] (n-C14:1)  (cytosol)
   Genes: WP_088618858.1 or (WP_088618858.1 and WP_088620528.1)

35. 3-oxoacyl-[acyl-carrier-protein] synthase (n-C16:1), EC 2.3.1.41
   H+ + Malonyl-[acyl-carrier protein] + Cis-tetradec-7-enoyl-[acyl-carrier protein] (n-C14:1) → 3-oxo-cis-palm-9-eoyl-[acyl-carrier protein] + Acyl carrier protein + CO2  (cytosol)
   Genes: WP_088619711.1

36. 3-oxoacyl-[acyl-carrier-protein] reductase (n-C16:1), EC 1.1.1.100
   3-oxo-cis-palm-9-eoyl-[acyl-carrier protein] + H+ + NADPH → (R)-3-hydroxy-cis-palm-9-eoyl-[acyl-carrier protein] + NADP+  (cytosol)
   Genes: WP_088617963.1 or WP_088619508.1 or WP_088620527.1 or WP_088620588.1

37. 3-hydroxyacyl-[acyl-carrier-protein] dehydratase (n-C16:1), EC 4.2.1.61
   (R)-3-hydroxy-cis-palm-9-eoyl-[acyl-carrier protein] → H2O + Trans-3-cis-9-palmitoleoyl-[acyl-carrier protein]  (cytosol)
   Genes: WP_088619712.1 or WP_088620134.1

38. Enoyl-[acyl-carrier-protein] reductase (NADH) (n-C16:1), EC 1.3.1.9
   H+ + NADH + Trans-3-cis-9-palmitoleoyl-[acyl-carrier protein] → Cis-hexadec-9-enoyl-[acyl-carrier protein] (n-C16:1) + NAD+  (cytosol)
   Genes: WP_088619153.1

39. 3-oxoacyl-[acyl-carrier-protein] synthase (n-C18:1), EC 2.3.1.179
   H+ + Cis-hexadec-9-enoyl-[acyl-carrier protein] (n-C16:1) + Malonyl-[acyl-carrier protein] → 3-oxo-cis-vacc-11-enoyl-[acyl-carrier protein] + Acyl carrier protein + CO2  (cytosol)
   Genes: WP_088619711.1 or WP_088620529.1

40. 3-oxoacyl-[acyl-carrier-protein] reductase (n-C18:1), EC 1.1.1.100
   3-oxo-cis-vacc-11-enoyl-[acyl-carrier protein] + H+ + NADPH → (R)-3-hydroxy-cis-vacc-11-enoyl-[acyl-carrier protein] + NADP+  (cytosol)
   Genes: WP_088617963.1 or WP_088619508.1 or WP_088620527.1 or WP_088620588.1

41. 3-hydroxyacyl-[acyl-carrier-protein] dehydratase (n-C18:1), EC 4.2.1.61
   (R)-3-hydroxy-cis-vacc-11-enoyl-[acyl-carrier protein] → H2O + Trans-3-cis-11-vacceoyl-[acyl-carrier protein]  (cytosol)
   Genes: WP_088619712.1 or WP_088620134.1

42. Enoyl-[acyl-carrier-protein] reductase (NADH) (n-C18:1), EC 1.3.1.9
   H+ + NADH + Trans-3-cis-11-vacceoyl-[acyl-carrier protein] → NAD+ + Cis-octadec-11-enoyl-[acyl-carrier protein] (n-C18:1)  (cytosol)
   Genes: WP_088619153.1

43. Enoyl-[acyl-carrier-protein] reductase (NADPH) (n-C18:1), EC 1.3.1.10
   H+ + NADPH + Trans-3-cis-11-vacceoyl-[acyl-carrier protein] → NADP+ + Cis-octadec-11-enoyl-[acyl-carrier protein] (n-C18:1)  (cytosol)
   Genes: WP_088619153.1

44. Acyl-[acyl-carrier-protein] synthetase  (n-C16:0), EC 6.2.1.20
   Acyl carrier protein + ATP + Hexadecanoate (n-C16:0) → AMP + Palmitoyl-ACP (n-C16:0ACP) + Diphosphate  (cytosol)
   Genes: WP_088618858.1 or (WP_088618858.1 and WP_088620528.1)

45. Acyl-[acyl-carrier-protein] synthetase  (n-C16:1)
   Acyl carrier protein + ATP + Hexadecenoate (n-C16:1) → AMP + Cis-hexadec-9-enoyl-[acyl-carrier protein] (n-C16:1) + Diphosphate  (cytosol)
   Genes: WP_088618858.1 or (WP_088618858.1 and WP_088620528.1)

46. Acyl-[acyl-carrier-protein] synthetase  (n-C18:1)
   Acyl carrier protein + ATP + Octadecenoate (n-C18:1) → AMP + Cis-octadec-11-enoyl-[acyl-carrier protein] (n-C18:1) + Diphosphate  (cytosol)
   Genes: WP_088618858.1 or (WP_088618858.1 and WP_088620528.1)

47. Acyl-[acyl-carrier-protein] synthetase  (n-C18:0), EC 6.2.1.20
   Acyl carrier protein + ATP + Octadecanoate (n-C18:0) → AMP + Octadecanoyl-ACP (n-C18:0ACP) + Diphosphate  (cytosol)
   Genes: WP_088618858.1 and WP_088620528.1

48. Acyl-[acyl-carrier-protein] synthetase  (n-C12:0), EC 6.2.1.
   Acyl carrier protein + ATP + Dodecanoate (n-C12:0) → AMP + Dodecanoyl-ACP (n-C12:0ACP) + Diphosphate  (cytosol)
   Genes: WP_088618858.1 and WP_088620528.1

49. Acyl-[acyl-carrier-protein] synthetase  (n-C10:0), EC 6.2.1.20
   Acyl carrier protein + ATP + Decanoate (n-C10:0) → AMP + Decanoyl-ACP (n-C10:0ACP) + Diphosphate  (cytosol)
   Genes: WP_088618858.1 and WP_088620528.1

50. Fatty-acyl-ACP hydrolase, EC 3.1.2.21
   Decanoyl-ACP (n-C10:0ACP) + H2O → Acyl carrier protein + Decanoate (n-C10:0) + H+  (cytosol)

51. Acyl-[acyl-carrier-protein] synthetase  (n-C8:0), EC 6.2.1.
   Acyl carrier protein + ATP + Octanoate (n-C8:0) → AMP + Octanoyl-ACP (n-C8:0ACP) + Diphosphate  (cytosol)
   Genes: WP_088618858.1 and WP_088620528.1

52. Fatty-acyl-ACP hydrolase, EC 3.1.2.21
   H2O + Octanoyl-ACP (n-C8:0ACP) → Acyl carrier protein + H+ + Octanoate (n-C8:0)  (cytosol)

53. Enoyl-[acyl-carrier-protein] reductase (NADPH) (n-C16:1), EC 1.3.1.10
   H+ + NADPH + Trans-3-cis-9-palmitoleoyl-[acyl-carrier protein] → Cis-hexadec-9-enoyl-[acyl-carrier protein] (n-C16:1) + NADP+  (cytosol)
   Genes: WP_088619153.1

54. Enoyl-[acyl-carrier-protein] reductase (NADPH) (n-C16:0), EC 1.3.1.10
   H+ + NADPH + Trans-Hexadec-2-enoyl-[acyl-carrier protein] → NADP+ + Palmitoyl-ACP (n-C16:0ACP)  (cytosol)
   Genes: WP_088619153.1

55. Enoyl-[acyl-carrier-protein] reductase (NADPH) (n-C14:0), EC 2.3.1.86
   H+ + NADPH + Trans-Tetradec-2-enoyl-[acyl-carrier protein] → Myristoyl-ACP (n-C14:0ACP) + NADP+  (cytosol)
   Genes: WP_088619153.1

56. Enoyl-[acyl-carrier-protein] reductase (NADPH) (n-C12:0), EC 2.3.1.86
   H+ + NADPH + Trans-Dodec-2-enoyl-[acyl-carrier protein] → Dodecanoyl-ACP (n-C12:0ACP) + NADP+  (cytosol)
   Genes: WP_088619153.1

57. Enoyl-[acyl-carrier-protein] reductase (NADPH) (n-C10:0), EC 2.3.1.86
   H+ + NADPH + Trans-Dec-2-enoyl-[acyl-carrier protein] → Decanoyl-ACP (n-C10:0ACP) + NADP+  (cytosol)
   Genes: WP_088619153.1

58. Trans-2-decenoyl-ACP isomerase
   Trans-Dec-2-enoyl-[acyl-carrier protein] ⇌ Cis-dec-3-enoyl-[acyl-carrier protein] (n-C10:1)  (cytosol)
   Genes: WP_088619712.1 or WP_088620134.1

59. 3-oxoacyl-[acyl-carrier-protein] synthase (n-C12:1), EC 2.3.1.41
   Cis-dec-3-enoyl-[acyl-carrier protein] (n-C10:1) + H+ + Malonyl-[acyl-carrier protein] → 3-oxo-cis-dodec-5-enoyl-[acyl-carrier protein] + Acyl carrier protein + CO2  (cytosol)
   Genes: WP_088619711.1

60. 3-oxoacyl-[acyl-carrier-protein] reductase (n-C12:1), EC 1.1.1.100
   3-oxo-cis-dodec-5-enoyl-[acyl-carrier protein] + H+ + NADPH → (R)-3-hydroxy-cis-dodec-5-enoyl-[acyl-carrier protein] + NADP+  (cytosol)
   Genes: WP_088617963.1 or WP_088619508.1 or WP_088620527.1 or WP_088620588.1

61. 3-hydroxyacyl-[acyl-carrier-protein] dehydratase (n-C12:1), EC 4.2.1.61
   (R)-3-hydroxy-cis-dodec-5-enoyl-[acyl-carrier protein] → H2O + Trans-3-cis-5-dodecenoyl-[acyl-carrier protein]  (cytosol)
   Genes: WP_088619712.1 or WP_088620134.1

62. Enoyl-[acyl-carrier-protein] reductase (NADH) (n-C12:1), EC 1.3.1.9
   H+ + NADH + Trans-3-cis-5-dodecenoyl-[acyl-carrier protein] → Cis-dodec-5-enoyl-[acyl-carrier protein] (n-C12:1) + NAD+  (cytosol)
   Genes: WP_088619153.1

63. 3-oxoacyl-[acyl-carrier-protein] synthase (n-C14:1), EC 2.3.1.41
   Cis-dodec-5-enoyl-[acyl-carrier protein] (n-C12:1) + H+ + Malonyl-[acyl-carrier protein] → 3-oxo-cis-myristol-7-eoyl-[acyl-carrier protein] + Acyl carrier protein + CO2  (cytosol)
   Genes: WP_088619711.1

64. 3-oxoacyl-[acyl-carrier-protein] reductase (n-C14:1), EC 1.1.1.100
   3-oxo-cis-myristol-7-eoyl-[acyl-carrier protein] + H+ + NADPH → (R)-3-hydroxy-cis-myristol-7-eoyl-[acyl-carrier protein] + NADP+  (cytosol)
   Genes: WP_088617963.1 or WP_088619508.1 or WP_088620527.1 or WP_088620588.1

65. 3-hydroxyacyl-[acyl-carrier-protein] dehydratase (n-C14:1), EC 4.2.1.61
   (R)-3-hydroxy-cis-myristol-7-eoyl-[acyl-carrier protein] → H2O + Trans-3-cis-7-myristoleoyl-[acyl-carrier protein]  (cytosol)
   Genes: WP_088619712.1 or WP_088620134.1

66. Enoyl-[acyl-carrier-protein] reductase (NADH) (n-C14:1), EC 1.3.1.9
   H+ + NADH + Trans-3-cis-7-myristoleoyl-[acyl-carrier protein] → NAD+ + Cis-tetradec-7-enoyl-[acyl-carrier protein] (n-C14:1)  (cytosol)
   Genes: WP_088619153.1

67. Enoyl-[acyl-carrier-protein] reductase (NADPH) (n-C14:1), EC 1.3.1.10
   H+ + NADPH + Trans-3-cis-7-myristoleoyl-[acyl-carrier protein] → NADP+ + Cis-tetradec-7-enoyl-[acyl-carrier protein] (n-C14:1)  (cytosol)
   Genes: WP_088619153.1

68. Enoyl-[acyl-carrier-protein] reductase (NADPH) (n-C12:1), EC 1.3.1.10
   H+ + NADPH + Trans-3-cis-5-dodecenoyl-[acyl-carrier protein] → Cis-dodec-5-enoyl-[acyl-carrier protein] (n-C12:1) + NADP+  (cytosol)
   Genes: WP_088619153.1

69. Enoyl-[acyl-carrier-protein] reductase (NADPH) (n-C8:0), EC 2.3.1.86
   H+ + NADPH + Trans-Oct-2-enoyl-[acyl-carrier protein] → NADP+ + Octanoyl-ACP (n-C8:0ACP)  (cytosol)
   Genes: WP_088619153.1

70. Enoyl-[acyl-carrier-protein] reductase (NADPH) (n-C6:0), EC 2.3.1.86
   H+ + NADPH + Trans-Hex-2-enoyl-[acyl-carrier protein] → Hexanoyl-ACP (n-C6:0ACP) + NADP+  (cytosol)
   Genes: WP_088619153.1

71. Enoyl-[acyl-carrier-protein] reductase (NADPH) (n-C4:0), EC 2.3.1.86
   But-2-enoyl-[acyl-carrier protein] + H+ + NADPH → Butyryl-ACP (n-C4:0ACP) + NADP+  (cytosol)
   Genes: WP_088619153.1

72. D-alanine-D-alanine ligase (reversible), EC 6.3.2.4
   2 D-Alanine + ATP ⇌ ADP + D-Alanyl-D-alanine + H+ + Phosphate  (cytosol)
   Genes: WP_088621605.1

73. UDP-N-acetylmuramoyl-L-alanyl-D-glutamyl-meso-2,6-diaminopimeloyl-D-alanyl-D-alanine synthetase, EC 6.3.2.10
   D-Alanyl-D-alanine + ATP + UDP-N-acetylmuramoyl-L-alanyl-D-gamma-glutamyl-meso-2,6-diaminopimelate → ADP + H+ + Phosphate + UDP-N-acetylmuramoyl-L-alanyl-D-glutamyl-meso-2,6-diaminopimeloyl-D-alanyl-D-alanine  (cytosol)
   Genes: WP_088619742.1

74. Phospho-N-acetylmuramoyl-pentapeptide-transferase (meso-2,6-diaminopimelate), EC 2.7.8.13
   Undecaprenyl phosphate + UDP-N-acetylmuramoyl-L-alanyl-D-glutamyl-meso-2,6-diaminopimeloyl-D-alanyl-D-alanine → Undecaprenyl-diphospho-N-acetylmuramoyl-L-alanyl-D-glutamyl-meso-2,6-diaminopimeloyl-D-alanyl-D-alanine + UMP  (cytosol)
   Genes: WP_088619743.1

75. UDP-N-acetylglucosamine-N-acetylmuramyl-(pentapeptide)pyrophosphoryl-undecaprenol N-acetylglucosamine transferase, EC 2.4.1.227
   UDP-N-acetyl-D-glucosamine + Undecaprenyl-diphospho-N-acetylmuramoyl-L-alanyl-D-glutamyl-meso-2,6-diaminopimeloyl-D-alanyl-D-alanine → H+ + Undecaprenyl-diphospho-N-acetylmuramoyl-(N-acetylglucosamine)-L-ala-D-glu-meso-2,6-diaminopimeloyl-D-ala-D-ala + UDP  (cytosol)
   Genes: WP_088619746.1

76. Ethanolamine ammonia-lyase, EC 4.3.1.7
   Ethanolamine → Acetaldehyde + Ammonium  (cytosol)
   Genes: WP_088618733.1 and WP_088618734.1

77. Fatty-acid-CoA thioesterase (hexadecanoate), EC 3.1.2.22
   H2O + Palmitoyl-CoA (n-C16:0CoA) → CoA + H+ + Hexadecanoate (n-C16:0)  (cytosol)
   Genes: WP_088621181.1

78. Fatty-acid-CoA ligase (dodecanoate transport via vectoral Co-A coupling)
   ATP [cytosol] + CoA [cytosol] + Dodecanoate (n-C12:0) [periplasm] + H+ [periplasm] → AMP [cytosol] + Dodecanoyl-CoA (n-C12:0CoA) [cytosol] + H+ [cytosol] + Diphosphate [cytosol]

79. Fatty-acid-CoA ligase (tetradecanoate transport via vectoral Co-A coupling)
   ATP [cytosol] + CoA [cytosol] + H+ [periplasm] + Tetradecanoate (n-C14:0) [periplasm] → AMP [cytosol] + H+ [cytosol] + Diphosphate [cytosol] + Tetradecanoyl-CoA (n-C14:0CoA) [cytosol]

80. Fatty-acid-CoA thioesterase (tetradecanoate), EC 3.1.2.2
   H2O + Tetradecanoyl-CoA (n-C14:0CoA) → CoA + H+ + Tetradecanoate (n-C14:0)  (cytosol)
   Genes: WP_088621181.1

81. Fatty-acid-CoA ligase (tetradecenoate transport via vectoral Co-A coupling)
   ATP [cytosol] + CoA [cytosol] + H+ [periplasm] + Tetradecenoate (n-C14:1) [periplasm] → AMP [cytosol] + H+ [cytosol] + Diphosphate [cytosol] + Tetradecenoyl-CoA (n-C14:1CoA) [cytosol]

82. Fatty-acid-CoA thioesterase (tetradecenoate)
   H2O + Tetradecenoyl-CoA (n-C14:1CoA) → CoA + H+ + Tetradecenoate (n-C14:1)  (cytosol)

83. Fatty-acid-CoA ligase (hexadecenoate transport via vectoral Co-A coupling)
   ATP [cytosol] + CoA [cytosol] + H+ [periplasm] + Hexadecenoate (n-C16:1) [periplasm] → AMP [cytosol] + H+ [cytosol] + Hexadecenoyl-CoA (n-C16:1CoA) [cytosol] + Diphosphate [cytosol]

84. Fatty-acid-CoA thioesterase (hexadecenoate)
   H2O + Hexadecenoyl-CoA (n-C16:1CoA) → CoA + H+ + Hexadecenoate (n-C16:1)  (cytosol)
   Genes: WP_088621181.1

85. Glucosamine-1-phosphate N-acetyltransferase, EC 2.3.1.157
   Acetyl-CoA + D-Glucosamine 1-phosphate → N-Acetyl-D-glucosamine 1-phosphate + CoA + H+  (cytosol)
   Genes: WP_088618171.1 or WP_088619650.1

86. UDP-N-acetylglucosamine diphosphorylase, EC 2.7.7.23
   N-Acetyl-D-glucosamine 1-phosphate + H+ + UTP → Diphosphate + UDP-N-acetyl-D-glucosamine  (cytosol)
   Genes: WP_088618171.1 or WP_088619650.1

87. UDP-N-acetylglucosamine:undecaprenylphosphate N-acetylglucosamine -1-phosphate transferase
   UDP-N-acetyl-D-glucosamine + Undecaprenyl phosphate → UMP + Undecaprenyl diphospho N-acetyl-glucosamine  (cytosol)
   Genes: WP_088618565.1 or WP_088618706.1

88. UDP-N-acetylglucosamine 1-carboxyvinyltransferase, EC 2.5.1.7
   Phosphoenolpyruvate + UDP-N-acetyl-D-glucosamine → Phosphate + UDP-N-acetyl-3-O-(1-carboxyvinyl)-D-glucosamine  (cytosol)
   Genes: WP_088619211.1

89. UDP-N-acetylenolpyruvoylglucosamine reductase, EC 1.3.1.98
   H+ + NADPH + UDP-N-acetyl-3-O-(1-carboxyvinyl)-D-glucosamine → NADP+ + UDP-N-acetylmuramate  (cytosol)

90. UDP-N-acetylmuramoyl-L-alanine synthetase, EC 6.3.2.8
   L-Alanine + ATP + UDP-N-acetylmuramate → ADP + H+ + Phosphate + UDP-N-acetylmuramoyl-L-alanine  (cytosol)
   Genes: WP_088619747.1

91. UDP-N-acetylmuramoyl-L-alanyl-D-glutamate synthetase, EC 6.3.2.9
   ATP + D-Glutamate + UDP-N-acetylmuramoyl-L-alanine → ADP + H+ + Phosphate + UDP-N-acetylmuramoyl-L-alanyl-D-glutamate  (cytosol)
   Genes: WP_088619744.1

92. UDP-N-acetylmuramoyl-L-alanyl-D-glutamyl-meso-2,6-diaminopimelate synthetase, EC 6.3.2.13
   Meso-2,6-Diaminoheptanedioate + ATP + UDP-N-acetylmuramoyl-L-alanyl-D-glutamate → ADP + H+ + Phosphate + UDP-N-acetylmuramoyl-L-alanyl-D-gamma-glutamyl-meso-2,6-diaminopimelate  (cytosol)
   Genes: WP_088619741.1

93. Glucose-1-phosphate thymidylyltransferase, EC 2.7.7.24
   DTTP + D-Glucose 1-phosphate + H+ → DTDPglucose + Diphosphate  (cytosol)
   Genes: WP_088618715.1 or WP_088621336.1

94. DTDPglucose 4,6-dehydratase, EC 4.2.1.46
   DTDPglucose → DTDP-4-dehydro-6-deoxy-D-glucose + H2O  (cytosol)
   Genes: WP_088618714.1 or WP_088621334.1

95. DTDP-4-dehydrorhamnose 3,5-epimerase, EC 5.1.3.13
   DTDP-4-dehydro-6-deoxy-D-glucose → DTDP-4-dehydro-6-deoxy-L-mannose  (cytosol)
   Genes: WP_088621333.1

96. DTDP-4-dehydrorhamnose reductase, EC 1.1.1.133
   DTDP-4-dehydro-6-deoxy-L-mannose + H+ + NADPH → DTDP-L-rhamnose + NADP+  (cytosol)
   Genes: WP_088621335.1

97. UTP-glucose-1-phosphate uridylyltransferase (irreversible), EC 2.7.7.9
   D-Glucose 1-phosphate + H+ + UTP → Diphosphate + UDPglucose  (cytosol)
   Genes: WP_088618889.1 or WP_088619623.1

98. UDPglucose 6-dehydrogenase, EC 1.1.1.22
   H2O + 2 NAD+ + UDPglucose → 3 H+ + 2 NADH + UDP-D-glucuronate  (cytosol)
   Genes: WP_088617972.1

99. Glutamine-fructose-6-phosphate transaminase, EC 2.6.1.16
   D-Fructose 6-phosphate + L-Glutamine → D-Glucosamine 6-phosphate + L-Glutamate  (cytosol)
   Genes: WP_088618172.1

100. Phosphoglucosamine mutase, EC 5.4.2.10
   D-Glucosamine 1-phosphate ⇌ D-Glucosamine 6-phosphate  (cytosol)
   Genes: WP_088620033.1

101. Glutamate racemase, EC 5.1.1.3
   D-Glutamate ⇌ L-Glutamate  (cytosol)
   Genes: WP_088620926.1

102. Murein D,D-carboxypeptidase (murein5px4p) (periplasm), EC 3.4.16.4
   H2O + Two disacharide linked murein units, pentapeptide crosslinked tetrapeptide (A2pm->D-ala) (middle of chain) → D-Alanine + Two disacharide linked murein units, tetrapeptide corsslinked tetrapeptide (A2pm->D-ala) (middle of chain)  (extracellular space)
   Genes: WP_088621475.1

103. Murein D,D-carboxypeptidase (murein5px4px4p) (periplasm), EC 3.4.16.4
   H2O + Three disacharide linked murein units (pentapeptide crosslinked tetrapeptide (A2pm->D-ala) tetrapeptide corsslinked tetrapeptide (A2pm->D-ala)) (middle of chain) → D-Alanine + Three disacharide linked murein units (tetrapeptide crosslinked tetrapeptide (A2pm->D-ala) & tetrapeptide corsslinked tetrapeptide (A2pm->D-ala)) (middle of chain)  (extracellular space)
   Genes: WP_088621475.1

104. Murein D,D-carboxypeptidase (murein5p5p) (periplasm), EC 3.4.16.4
   H2O + Two linked disacharide pentapeptide murein units (uncrosslinked, middle of chain) → D-Alanine + Two linked disacharide pentapeptide and tetrapeptide murein units (uncrosslinked, middle of chain)  (extracellular space)
   Genes: WP_088621475.1

105. Murein D,D-carboxypeptidase (murein5p4p) (periplasm), EC 3.4.16.4
   H2O + Two linked disacharide pentapeptide and tetrapeptide murein units (uncrosslinked, middle of chain) → D-Alanine + Two linked disacharide tetrapeptide murein units (uncrosslinked, middle of chain)  (extracellular space)
   Genes: WP_088621475.1

106. Murein D,D-carboxypeptidase (murein5p3p) (periplasm), EC 3.4.16.4
   H2O + Two linked disacharide pentapeptide and tripeptide murein units (uncrosslinked, middle of chain) → D-Alanine + Two linked disacharide tetrapeptide and tripeptide murein units (uncrosslinked, middle of chain)  (extracellular space)
   Genes: WP_088621475.1

107. Myo-inositol 1-phosphatase, EC 3.1.3.25
   H2O + 1D-myo-Inositol 1-phosphate → Myo-Inositol + Phosphate  (cytosol)
   Genes: WP_088617836.1

108. Undecaprenyl-diphosphatase
   H2O + Undecaprenyl diphosphate → H+ + Phosphate + Undecaprenyl phosphate  (cytosol)
   Genes: WP_088617956.1 or WP_088620002.1

109. Undecaprenyl-diphosphatase (periplasm)
   H2O + Undecaprenyl diphosphate → H+ + Phosphate + Undecaprenyl phosphate  (periplasm)
   Genes: WP_088620002.1

110. UDPgalactopyranose mutase, EC 5.4.99.9
   UDPgalactose → UDP-D-galacto-1,4-furanose  (cytosol)

111. GDP-mannose phyrophosphatase, EC 3.6.1.21
   GDP-D-mannose + H2O → GMP + 2 H+ + D-Mannose 1-phosphate  (cytosol)

112. Mannose-1-phosphate guanylyltransferase (GDP), EC 2.7.7.22
   GDP + H+ + D-Mannose 1-phosphate → GDP-D-mannose + Phosphate  (cytosol)
   Genes: WP_088619622.1

Subsystem: Cell Envelope Biosynthesis